# Carbohydrate metabolism > sucrose metabolism > biosynthesis > sucrose-phosphate phosphatase

Organism: Spirodela polyrhiza
Source: MapMan bin assignment (MapMan store resource 545)

Genes assigned to this bin (2):
- spipo0g0172300
- spipo9g0007600

Identifier: 3.1.2.8
Parent bin: Carbohydrate metabolism > sucrose metabolism > biosynthesis
